Bipolaris sorokiniana CarveFungi after stoichiometry correction (JorgeAEP/JorgeEspejel_MasterThesis): Arginine and proline metabolism
Organism: Bipolaris sorokiniana
14 reactions and 12 genes.
The model file names no subsystems; reactions are grouped by the subsystem or pathway that their identifiers have in BiGG, VMH, KEGG or MetaCyc, so a group may be only a fragment of its pathway.

reaction | equation | compartment | EC | gene rule | PMID
UF00785_C: spermidine:oxygen oxidoreductase (spermidine-forming) (1.5.3.16|1.5.3.17) | H2O + dioxygen + spermine(4+) → 3-aminopropanal + hydrogen peroxide + spermidine(3+) + H+ | cytosol | 1.5.3.16, 1.5.3.17 | XP_007699984.1 | -
UF00784_C: spermidine:(acceptor) oxidoreductase (1.5.3.14) | H2O + dioxygen + spermidine(3+) → trimethylenediaminium(2+) + 4-ammoniobutanal + hydrogen peroxide | cytosol | 1.5.3.14 | XP_007699984.1 | -
UF00872_M: acetyl-CoA:L-glutamate N-acetyltransferase (2.3.1.1) | acetyl-CoA(4-) + L-glutamate → N-acetyl-L-glutamate(2-) + coenzyme A(4-) + H+ | mitochondrion | 2.3.1.1 | XP_007701368.1 | -
UF01407_M: ATP:N-acetyl-L-glutamate 5-phosphotransferase (2.7.2.8) | N-acetyl-L-glutamate(2-) + ATP(4-) → N-acetyl-L-glutamyl 5-phosphate + ADP(3-) | mitochondrion | 2.7.2.8 | XP_007694656.1 | -
UF00501_M: N-acetyl-L-glutamate-5-semialdehyde:NADP+ 5-oxidoreductase (phosphrylating) (1.2.1.38) | N-acetyl-L-glutamyl 5-phosphate + 2 H+ + NADPH(4-) → N-acetyl-L-glutamate 5-semialdehyde + NADP(3-) + phosphate | mitochondrion | 1.2.1.38 | XP_007694656.1 | -
UF01200_M: N2-Acetyl-L-ornithine:2-oxoglutarate aminotransferase (2.6.1.11) | N-acetyl-L-glutamate 5-semialdehyde + L-glutamate → N(2)-acetyl-L-ornithine zwitterion + 2-oxoglutarate + H+ | mitochondrion | 2.6.1.11 | XP_007694616.1 | -
UF00991_M: N2-Acetyl-L-ornithine:L-glutamate N-acetyltransferase (2.3.1.35) | N(2)-acetyl-L-ornithine zwitterion + L-glutamate → N-acetyl-L-glutamate(2-) + L-ornithinium(1+) | mitochondrion | 2.3.1.35 | XP_007697176.1 | -
UF01788_C: L-Arginine amidinohydrolase (3.5.3.1) | L-argininium + H2O → L-ornithinium(1+) + Urea | cytosol | 3.5.3.1 | XP_007697723.1 | -
UF00861_C: Carbamoyl-phosphate:L-ornithine carbamoyltransferase (2.1.3.3) | carbamoyl phosphate(2-) + L-ornithinium(1+) → L-citrulline zwitterion + H+ + phosphate | cytosol | 2.1.3.3 | XP_007704333.1 | -
UF01203_C: L-Ornithine:2-oxo-acid aminotransferase (2.6.1.13) | 2-oxoglutarate + L-ornithinium(1+) → L-glutamic 5-semialdehyde zwitterion + L-glutamate | cytosol | 2.6.1.13 | XP_007702263.1 | -
UF01404_C: ATP:L-glutamate 5-phosphotransferase (2.7.2.11) | ATP(4-) + L-glutamate → ADP(3-) + L-gamma-glutamyl phosphate(2-) | cytosol | 2.7.2.11 | XP_007699362.1 | -
UF00505_C: L-glutamate-5-semialdehyde:NADP+ 5-oxidoreductase (phosphorylating) (1.2.1.41) | L-gamma-glutamyl phosphate(2-) + H+ + NADPH(4-) → L-glutamic 5-semialdehyde zwitterion + NADP(3-) + phosphate | cytosol | 1.2.1.41 | XP_007700369.1 | -
UF01883_C: L-ornithine carboxy-lyase (putrescine-forming) (4.1.1.17) | H+ + L-ornithinium(1+) → CO2 + putrescine | cytosol | 4.1.1.17 | XP_007702386.1 | -
UF01776_C: urea-1-carboxylate amidohydrolase (3.5.1.54) | urea-1-carboxylate + H2O + 3 H+ → 2 CO2 + 2 ammonium | cytosol | 3.5.1.54, 6.3.4.6 | XP_007700781.1 | -